Organism: Trochodendron aralioides
Source: MapMan bin assignment (PLAZA 5.0)

Genes assigned to this bin (4):
TAR369G0075, TAR623G1645, TAR636G3347, TAR633G2041

MapMan bin: Cytoskeleton organisation > nuclear dynamics > nuclear envelope to cytoskeleton bridging > actin cytoskeleton connecting factor (SINE)
Identifier: 20.4.1.1
Parent bin: Cytoskeleton organisation > nuclear dynamics > nuclear envelope to cytoskeleton bridging
